A KEGG organism pathway
Organism: Apteryx mantelli mantelli (North Island brown kiwi) (Eukaryotes > Animals > Birds > Palaeognathae)
The steps and any description are KEGG's general ones. This genome's genes are matched to them by orthology.

Interactions and regulation (reference wiring, genes placed by orthology):
* Key: -> activation, -| inhibition, => induced expression, =| repressed expression, --- binding, -+- dissociation, ..> indirect effect, -/- lost interaction, ... state change.
* L-Noradrenaline -> ADRB1; ADRB3
* ADRB1 -> 106492804 [GNAS]
* 106492804 [GNAS] -> ADCY1 group (ADCY1, ADCY2, ADCY5, ADCY7, ADCY8, ADCY9)
* ADCY1 group -> RAPGEF3/RAPGEF4
* RAPGEF3/RAPGEF4 -> MAPK13 group (MAPK13, MAPK14, MAPK12, MAPK11)
* ADRB3 -> 106492804 [GNAS]; GNAI2/GNAI1/106496939 [GNAI]
* GNAI2/GNAI1/106496939 [GNAI] -> MAPK1; PIK3CG/PIK3R5/PIK3R6
* PIK3CG/PIK3R5/PIK3R6 -> AKT3/AKT2/AKT1
* L-Adrenaline -> ADRB1; ADRB3
* Isoproterenol -> ADRB1; ADRB3
* KCNK2 --- BVES/POPDC2/POPDC3
* 3',5'-Cyclic AMP -> PRKACB; BVES/POPDC2/POPDC3
* PRKACB -> ATP1A2 group (ATP1A2, ATP1A1, ATP1B4, ATP1B3, ATP1B1); KCNQ1/KCNE1/106488321 [KCNQ1]; ATP2B1 group (ATP2B1, ATP2B2, 106492320 [ATP2B], 106482157 [ATP2B]); SLC8A3 group (SLC8A3, SLC8A2, 106494537 [SLC8A], 106499641 [SLC8A], 106499652 [SLC8A]); SCN5A/SCN4B; CACNA1C group (CACNA1C, CACNA1D, CACNA1F, CACNA1S, CACNB2, CACNB4, CACNA2D2, CACNA2D3, CACNA2D4, CACNG1, CACNG2, CACNG3, CACNG5); RYR2; PLN; 106498613 [PPP1R1A]; ATF2 group (ATF2, ATF4, CREB3L2, CREB3L3, CREB3L1, CREB3, CREB5) (phosphorylation)
* PLN --- ATP2A1/ATP2A2/106487820 [ATP2A]
* 106498613 [PPP1R1A] -| PPP1CC/PPP1CB/106495808 [PPP1C]
* PPP1CC/PPP1CB/106495808 [PPP1C] -> PLN (dephosphorylation)
* PPP2CA group (PPP2CA, PPP2R2B, PPP2R2C, PPP2R2D, PPP2R2A, PPP2R3B, PPP2R3C, PPP2R5D, PPP2R5A, PPP2R5C, PPP2R5E, 106494814 [PPP2C], 106493070 [PPP2R3]) -| CACNA1C group; RYR2 (dephosphorylation)
* Calcium cation -> CALML4/CALM2/CALM1; RYR2
* CALML4/CALM2/CALM1 -> CAMK2D group (CAMK2D, CAMK2A, CAMK2B, CAMK2G)
* CAMK2D group -> SCN5A/SCN4B; CACNA1C group; RYR2 (phosphorylation)
* PPP1CC/PPP1CB/106495808 [PPP1C] -| CACNA1C group; RYR2 (dephosphorylation)
* Calcium cation --- TNNC1
* TNNC1 --- 106485633 [TNNT2]/106485634 [TNNT2]
* 106485633 [TNNT2]/106485634 [TNNT2] -+- ACTC1/106498226 [ACTC1]
* ACTC1/106498226 [ACTC1] --- MYL2 group (MYL2, MYL3, MYL4, 106484950 [MYH6_7])
* PPP2CA group -| 106498613 [PPP1R1A] (dephosphorylation)
* CREM -| BCL2; ATF2 group
* L-Noradrenaline -> ADRA1A/ADRA1B/ADRA1D
* ADRA1A/ADRA1B/ADRA1D -> 106495031 [GNAQ]
* 106495031 [GNAQ] -> PLCB4/PLCB1/PLCB2
* PLCB4/PLCB1/PLCB2 -> Diacylglycerol; D-myo-Inositol 1,4,5-trisphosphate
* Diacylglycerol -> PRKCA
* PRKCA -> 106498613 [PPP1R1A] (phosphorylation)
* PRKCA -> MAPK1
* MAPK1 -> RPS6KA5
* RPS6KA5 -> ATF2 group (phosphorylation)
* L-Adrenaline -> ADRA1A/ADRA1B/ADRA1D
* AGT -> AGTR1/AGTR2
* AGTR1/AGTR2 -> 106495031 [GNAQ]
* TPM1 group (TPM1, TPM2, TPM3, TPM4) --- ACTC1/106498226 [ACTC1]
* Calcium cation -> PRKCA

Genes:
* ADRB1 (106489475): adrenoceptor beta 1 [K04141]
* ADRB3 (106492678): adrenoceptor beta 3 [K04142]
* 106492804: guanine nucleotide-binding protein G(s) subunit alpha [K04632]
* ADCY1 (106492856): adenylate cyclase 1 [K08041; EC 4.6.1.1]
* ADCY2 (106492356): adenylate cyclase 2 [K08042; EC 4.6.1.1]
* ADCY5 (106499045): adenylate cyclase 5 [K08045; EC 4.6.1.1]
* ADCY7 (106483289): adenylate cyclase 7 [K08047; EC 4.6.1.1]
* ADCY8 (106496221): adenylate cyclase 8 [K08048; EC 4.6.1.1]
* ADCY9 (106482327): adenylate cyclase 9 [K08049; EC 4.6.1.1]
* BVES (106489704): blood vessel epicardial substance [K21108]
* POPDC2 (106490711): popeye domain containing 2 [K26206]
* POPDC3 (106489703): popeye domain containing 3 [K26207]
* KCNK2 (106490378): potassium two pore domain channel subfamily K member 2 [K04913]
* PRKACB (106499821): protein kinase cAMP-activated catalytic subunit beta [K04345; EC 2.7.11.11]
* ATP1A2 (106500059): ATPase Na+/K+ transporting subunit alpha 2 [K01539; EC 7.2.2.13]
* ATP1A1 (106490649): ATPase Na+/K+ transporting subunit alpha 1 [K01539; EC 7.2.2.13]
* ATP1B4 (106487548): ATPase Na+/K+ transporting family member beta 4 [K01540]
* ATP1B3 (106485899): ATPase Na+/K+ transporting subunit beta 3 [K01540]
* ATP1B1 (106490663): ATPase Na+/K+ transporting subunit beta 1 [K01540]
* KCNQ1 (106496995): potassium voltage-gated channel subfamily Q member 1 [K04926]
* 106488321: potassium voltage-gated channel subfamily KQT member 1-like [K04926]
* KCNE1 (106494932): potassium voltage-gated channel subfamily E regulatory subunit 1 [K04894]
* 106492320: plasma membrane calcium-transporting ATPase 3-like [K05850; EC 7.2.2.10]
* ATP2B1 (106488634): ATPase plasma membrane Ca2+ transporting 1 [K05850; EC 7.2.2.10]
* 106482157: plasma membrane calcium-transporting ATPase 4-like [K05850; EC 7.2.2.10]
* ATP2B2 (106486662): ATPase plasma membrane Ca2+ transporting 2 [K05850; EC 7.2.2.10]
* 106494537: sodium/calcium exchanger 1-like [K05849]
* 106499641: sodium/calcium exchanger 1 [K05849]
* 106499652: sodium/calcium exchanger 1 [K05849]
* SLC8A3 (106498158): solute carrier family 8 member A3 [K05849]
* SLC8A2 (106486166): solute carrier family 8 member A2 [K05849]
* SCN5A (106490283): sodium voltage-gated channel alpha subunit 5 [K04838]
* SCN4B (106491542): sodium voltage-gated channel beta subunit 4 [K04848]
* CACNA1C (106488364): calcium voltage-gated channel subunit alpha1 C [K04850]
* CACNA1D (106488627): calcium voltage-gated channel subunit alpha1 D [K04851]
* CACNA1F (106493905): calcium voltage-gated channel subunit alpha1 F [K04853]
* CACNA1S (106500235): calcium voltage-gated channel subunit alpha1 S [K04857]
* CACNB2 (106489927): calcium voltage-gated channel auxiliary subunit beta 2 [K04863]
* CACNB4 (106482299): calcium voltage-gated channel auxiliary subunit beta 4 [K04865]
* CACNA2D2 (106485955): calcium voltage-gated channel auxiliary subunit alpha2delta 2 [K04859]
* CACNA2D3 (106495161): calcium voltage-gated channel auxiliary subunit alpha2delta 3 [K04860]
* CACNA2D4 (106488360): calcium voltage-gated channel auxiliary subunit alpha2delta 4 [K04861]
* CACNG1 (106493108): calcium voltage-gated channel auxiliary subunit gamma 1 [K04866]
* CACNG2 (106488487): calcium voltage-gated channel auxiliary subunit gamma 2 [K04867]
* CACNG3 (106486192): calcium voltage-gated channel auxiliary subunit gamma 3 [K04868]
* CACNG5 (106493158): calcium voltage-gated channel auxiliary subunit gamma 5 [K04870]
* CALML4 (106485365): calmodulin like 4 [K02183]
* CALM2 (106485452): calmodulin 2 [K02183]
* CALM1 (106482920): calmodulin 1 [K02183]
* CAMK2D (106491995): calcium/calmodulin dependent protein kinase II delta [K04515; EC 2.7.11.17]
* CAMK2A (106493448): calcium/calmodulin dependent protein kinase II alpha [K04515; EC 2.7.11.17]
* CAMK2B (106494574): calcium/calmodulin dependent protein kinase II beta [K04515; EC 2.7.11.17]
* CAMK2G (106498878): calcium/calmodulin dependent protein kinase II gamma [K04515; EC 2.7.11.17]
* RYR2 (106485406): ryanodine receptor 2 [K04962]
* PPP2CA (106487221): protein phosphatase 2 catalytic subunit alpha [K04382; EC 3.1.3.16]
* 106494814: uncharacterized LOC106494814 [K04382; EC 3.1.3.16]
* PPP2R2B (106487247): protein phosphatase 2 regulatory subunit Bbeta [K04354]
* PPP2R2C (106498740): protein phosphatase 2 regulatory subunit Bgamma [K04354]
* PPP2R2D (106489262): protein phosphatase 2 regulatory subunit Bdelta [K04354]
* PPP2R2A (106494284): protein phosphatase 2 regulatory subunit Balpha [K04354]
* PPP2R3B (106491262): protein phosphatase 2 regulatory subunit B''beta [K11583]
* PPP2R3C (106482841): protein phosphatase 2 regulatory subunit B''gamma [K11583]
* 106493070: serine/threonine-protein phosphatase 2A regulatory subunit B'' subunit alpha-like [K11583]
* PPP2R5D (106494164): protein phosphatase 2 regulatory subunit B'delta [K11584]
* PPP2R5A (106490443): protein phosphatase 2 regulatory subunit B'alpha [K11584]
* PPP2R5C (106482966): protein phosphatase 2 regulatory subunit B'gamma [K11584]
* PPP2R5E (106483014): protein phosphatase 2 regulatory subunit B'epsilon [K11584]
* PPP1CC (106495691): protein phosphatase 1 catalytic subunit gamma [K06269; EC 3.1.3.16]
* 106495808: serine/threonine-protein phosphatase alpha-3 isoform-like [K06269; EC 3.1.3.16]
* PPP1CB (106485498): protein phosphatase 1 catalytic subunit beta [K06269; EC 3.1.3.16]
* TNNC1 (106487044): troponin C1, slow skeletal and cardiac type [K05865]
* 106485633: troponin T, cardiac muscle isoforms-like [K12045]
* 106485634: troponin T, cardiac muscle isoforms [K12045]
* TPM1 (106496455): tropomyosin 1 (alpha) [K10373]
* TPM2 (106499505): tropomyosin 2 (beta) [K10374]
* TPM3 (106484291): tropomyosin 3 [K09290]
* TPM4 (106494274): tropomyosin 4 [K10375]
* ACTC1 (106482816): actin, alpha, cardiac muscle 1 [K12314]
* 106498226: actin, alpha skeletal muscle B-like [K12314]
* 106484950: myosin-6-like [K17751]
* MYL2 (106495672): myosin light chain 2 [K10351]
* MYL3 (106485299): myosin light chain 3 [K12749]
* MYL4 (106497421): myosin light chain 4 [K12750]
* PLN (106497989): phospholamban [K05852]
* 106487820: sarcoplasmic/endoplasmic reticulum calcium ATPase 3 [K05853; EC 7.2.2.10]
* ATP2A1 (106489880): ATPase sarcoplasmic/endoplasmic reticulum Ca2+ transporting 1 [K05853; EC 7.2.2.10]
* ATP2A2 (106497682): ATPase sarcoplasmic/endoplasmic reticulum Ca2+ transporting 2 [K05853; EC 7.2.2.10]
* AGT (106487365): angiotensinogen [K09821]
* AGTR1 (106485864): angiotensin II receptor type 1 [K04166]
* AGTR2 (106486613): angiotensin II receptor type 2 [K04167]
* ADRA1A (106494221): adrenoceptor alpha 1A [K04135]
* ADRA1B (106493600): adrenoceptor alpha 1B [K04136]
* ADRA1D (106492720): adrenoceptor alpha 1D [K04137]
* 106495031: guanine nucleotide-binding protein G(q) subunit alpha-like [K04634]
* PLCB4 (106490470): phospholipase C beta 4 [K05858; EC 3.1.4.11]
* PLCB1 (106490480): phospholipase C beta 1 [K05858; EC 3.1.4.11]
* PLCB2 (106486714): phospholipase C beta 2 [K05858; EC 3.1.4.11]
* PRKCA (106493092): protein kinase C alpha [K02677; EC 2.7.11.13]
* 106498613: protein phosphatase 1 regulatory subunit 1A-like [K08050]
* MAPK1 (106486864): mitogen-activated protein kinase 1 [K04371; EC 2.7.11.24]
* RPS6KA5 (106482922): ribosomal protein S6 kinase A5 [K04445; EC 2.7.11.1]
* ATF2 (106499205): activating transcription factor 2 [K04450]
* ATF4 (106488703): activating transcription factor 4 [K04374]
* CREB3L2 (106488699): cAMP responsive element binding protein 3 like 2 [K09048]
* CREB3L3 (106492194): cAMP responsive element binding protein 3 like 3 [K09048]
* CREB3L1 (106498354): cAMP responsive element binding protein 3 like 1 [K09048]
* CREB3 (106499571): cAMP responsive element binding protein 3 [K09048]
* CREB5 (106483468): cAMP responsive element binding protein 5 [K09047]
* CREM (106490010): cAMP responsive element modulator [K09052]
* BCL2 (106482986): BCL2, apoptosis regulator [K02161]
* RAPGEF3 (106485098): Rap guanine nucleotide exchange factor 3 [K08014]
* RAPGEF4 (106499302): Rap guanine nucleotide exchange factor 4 [K04351]
* MAPK13 (106487858): mitogen-activated protein kinase 13 [K04441; EC 2.7.11.24]
* MAPK14 (106487877): mitogen-activated protein kinase 14 [K04441; EC 2.7.11.24]
* MAPK12 (106495922): mitogen-activated protein kinase 12 [K04441; EC 2.7.11.24]
* MAPK11 (106495935): mitogen-activated protein kinase 11 [K04441; EC 2.7.11.24]
* 106496939: guanine nucleotide-binding protein G(k) subunit alpha [K04630]
* GNAI2 (106495133): G protein subunit alpha i2 [K04630]
* GNAI1 (106485672): G protein subunit alpha i1 [K04630]
* PIK3CG (106487739): phosphatidylinositol-4,5-bisphosphate 3-kinase catalytic subunit gamma [K21289; EC 2.7.1.153]
* PIK3R5 (106493184): phosphoinositide-3-kinase regulatory subunit 5 [K21290]
* PIK3R6 (106493186): phosphoinositide-3-kinase regulatory subunit 6 [K21290]
* AKT3 (106485509): AKT serine/threonine kinase 3 [K04456; EC 2.7.11.1]
* AKT2 (106493726): AKT serine/threonine kinase 2 [K04456; EC 2.7.11.1]
* AKT1 (106482997): AKT serine/threonine kinase 1 [K04456; EC 2.7.11.1]

The pathway described above: Adrenergic signaling in cardiomyocytes - Apteryx mantelli mantelli (North Island brown kiwi)
KEGG pathway aam04261
Class: Organismal Systems > Circulatory system
